L-methionine biosynthesis via de novo pathway in Streptomyces gilvosporeus

Class: Amino-acid biosynthesis. Proteins placed by automatic annotation (unreviewed entries).

Sub-pathway: L-homoserine from L-aspartate
Step 1 of 3: aspartate kinase (EC 2.7.2.4). Genes: B1H19_22615 (A0A1V0TUF4)
  L-aspartate + ATP = 4-phospho-L-aspartate + ADP [RHEA:23776]
Step 2 of 3: aspartate-semialdehyde dehydrogenase (EC 1.2.1.11). Genes: asd (B1H19_15145, A0A1V0TQW6)
  L-aspartate 4-semialdehyde + phosphate + NADP(+) = 4-phospho-L-aspartate + NADPH + H(+) [RHEA:24284]
Step 3 of 3: homoserine dehydrogenase (EC 1.1.1.3). Genes: B1H19_27440 (A0A1V0TX99)
  L-homoserine + NAD(+) = L-aspartate 4-semialdehyde + NADH + H(+) [RHEA:15757]
  L-homoserine + NADP(+) = L-aspartate 4-semialdehyde + NADPH + H(+) [RHEA:15761]

Sub-pathway: L-methionine from L-homocysteine (MetE route)
Step 1 of 1: 5-methyltetrahydropteroyltriglutamate--homocysteine S-methyltransferase (EC 2.1.1.14). Genes: metE (B1H19_07530, A0A1V0TN25)
  5-methyltetrahydropteroyltri-L-glutamate + L-homocysteine = tetrahydropteroyltri-L-glutamate + L-methionine [RHEA:21196]

Sub-pathway: L-methionine from L-homocysteine (MetH route)
Step 1 of 1: methionine synthase (EC 2.1.1.13). Genes: B1H19_10230 (A0A1V0TPD0)
  (6S)-5-methyl-5,6,7,8-tetrahydrofolate + L-homocysteine = (6S)-5,6,7,8-tetrahydrofolate + L-methionine [RHEA:11172]
